MapMan bin: Photosynthesis > calvin cycle > ribulose-1,5-bisphosphat carboxylase/oxygenase (RuBisCo) activity > RuBisCo assembly > assembly factor (BSD2)
Species: Physcomitrium patens
Database: MapMan bin assignment (PLAZA 5.0)
Identifier: 1.2.1.2.7
Parent bin: Photosynthesis > calvin cycle > ribulose-1,5-bisphosphat carboxylase/oxygenase (RuBisCo) activity > RuBisCo assembly

Genes assigned to this bin (1):
- LOC112295232 (uncharacterized LOC112295232)
